Path2Models BMID000000142359: beta-Alanine metabolism
Organism: Fervidicoccus fontis (strain DSM 19380 / VKM B-2539 / Kam940)
3 reactions and 3 genes.
The model assigns no subsystems; reactions are grouped by the KEGG pathway of their KEGG reaction, so a group may be only a fragment of its pathway. Arrows are two-way because the pipeline did not curate directions.

- H(+) + 5'-S-methyl-5'-thioadenosine + spermine(4+) ⇌ spermidine(3+) + S-adenosylmethioninaminium in the intracellular. S-adenosylmethioninamine:spermidine 3-aminopropyltransferase (EC 2.5.1.16, 2.5.1.22), encoded by speE [FFONT_1118].
- 3-oxopropanoate + L-glutamate ⇌ beta-alanine zwitterion + 2-oxoglutarate in the intracellular. beta-alanine:2-oxoglutarate aminotransferase (EC 2.6.1.19, 2.6.1.55), encoded by FFONT_RS04450 [FFONT_0901] or FFONT_RS05490 [FFONT_1107].
- 3-oxopropanoate + L-alanine zwitterion ⇌ beta-alanine zwitterion + pyruvate in the intracellular. L-Alanine:3-oxopropanoate aminotransferase (EC 2.6.1.18), encoded by FFONT_RS04450 [FFONT_0901] or FFONT_RS05490 [FFONT_1107].